EMBL GEMs Mycobacterium sinense 852014 51077 SCH5608930 a: Histidine metabolism
Organism: Mycobacterium sinense 852014 51077 SCH5608930 a
11 reactions and 11 genes.
The model file names no subsystems; reactions are grouped by the subsystem or pathway that their identifiers have in BiGG, VMH, KEGG or MetaCyc, so a group may be only a fragment of its pathway.

1. Allantoate amidinohydrolase  reversible, EC 3.5.3.4
   Allantoate + H2O ⇌ (-)-Ureidoglycolate + Urea  (cytosol)

2. Phosphoribosylpyrophosphate synthetase, EC 2.7.6.1
   ATP + Alpha-D-Ribose 5-phosphate ⇌ AMP + H+ + 5-Phospho-alpha-D-ribose 1-diphosphate  (cytosol)
   Genes: WP_064855049.1

3. ATP phosphoribosyltransferase, EC 2.4.2.17
   ATP + 5-Phospho-alpha-D-ribose 1-diphosphate → Diphosphate + 1-(5-Phosphoribosyl)-ATP  (cytosol)
   Genes: WP_064855930.1

4. Phosphoribosyl-ATP pyrophosphatase, EC 3.6.1.31
   H2O + 1-(5-Phosphoribosyl)-ATP → H+ + Diphosphate + 1-(5-Phosphoribosyl)-AMP  (cytosol)
   Genes: WP_064855931.1

5. Phosphoribosyl-AMP cyclohydrolase, EC 3.5.4.19
   H2O + 1-(5-Phosphoribosyl)-AMP → 1-(5-Phosphoribosyl)-5-[(5-phosphoribosylamino)methylideneamino]imidazole-4-carboxamide  (cytosol)
   Genes: WP_064855693.1

6. 1-(5-phosphoribosyl)-5-[(5-phosphoribosylamino)methylideneamino)imidazole-4-carboxamide isomerase, EC 5.3.1.16
   1-(5-Phosphoribosyl)-5-[(5-phosphoribosylamino)methylideneamino]imidazole-4-carboxamide ⇌ 5-[(5-phospho-1-deoxyribulos-1-ylamino)methylideneamino]-1-(5-phosphoribosyl)imidazole-4-carboxamide  (cytosol)
   Genes: WP_064855696.1

7. Imidazole-glycerol-3-phosphate synthase, EC 4.1.3.-
   L-Glutamine + 5-[(5-phospho-1-deoxyribulos-1-ylamino)methylideneamino]-1-(5-phosphoribosyl)imidazole-4-carboxamide → 5-Amino-1-(5-Phospho-D-ribosyl)imidazole-4-carboxamide + D-erythro-1-(Imidazol-4-yl)glycerol 3-phosphate + L-Glutamate + H+  (cytosol)
   Genes: WP_064855694.1

8. Imidazoleglycerol-phosphate dehydratase, EC 4.2.1.19
   D-erythro-1-(Imidazol-4-yl)glycerol 3-phosphate → H2O + 3-(Imidazol-4-yl)-2-oxopropyl phosphate  (cytosol)
   Genes: WP_064855698.1

9. Histidinol-phosphate transaminase, EC 2.6.1.9
   L-Glutamate + 3-(Imidazol-4-yl)-2-oxopropyl phosphate → 2-Oxoglutarate + L-Histidinol phosphate  (cytosol)
   Genes: WP_064855699.1 or WP_064855812.1

10. Histidinol-phosphatase, EC 3.1.3.15
   H2O + L-Histidinol phosphate → L-Histidinol + Phosphate  (cytosol)
   Genes: WP_064854744.1

11. Histidinol dehydrogenase, EC 1.1.1.23
   H2O + L-Histidinol + 2 NAD+ → 3 H+ + L-Histidine + 2 NADH  (cytosol)
   Genes: WP_064855700.1